# Histidine metabolism - Chenopodium quinoa (quinoa)
KEGG pathway cqi00340
Organism: Chenopodium quinoa (quinoa) (Eukaryotes > Plants > Eudicots > Goosefoot family)
Derived from the reference map by orthology, which does not show that the pathway is active here.
Only part of this genome's gene assignments is listed here.
Class: Metabolism > Amino acid metabolism

Histidine biosynthesis, PRPP => histidine (module M00026, complete in this genome)
Step 1: 5-Phospho-alpha-D-ribose 1-diphosphate <=> 1-(5-Phospho-D-ribosyl)-ATP. 1-(5-Phospho-D-ribosyl)-ATP + Diphosphate <=> ATP + 5-Phospho-alpha-D-ribose 1-diphosphate (R01071, EC 2.4.2.17). Catalysed by ATP phosphoribosyltransferase: 110694463, 110706869.
Step 2: 1-(5-Phospho-D-ribosyl)-ATP => Phosphoribosyl-AMP. Reaction R04035.
Step 3: Phosphoribosyl-AMP => 5-(5-Phospho-D-ribosylaminoformimino)-1-(5-phosphoribosyl)-imidazole-4-carboxamide. Reaction R04037.
Step 4: 5-(5-Phospho-D-ribosylaminoformimino)-1-(5-phosphoribosyl)-imidazole-4-carboxamide <=> N-(5'-Phospho-D-1'-ribulosylformimino)-5-amino-1-(5''-phospho-D-ribosyl)-4-imidazolecarboxamide (R04640, EC 5.3.1.16). Catalysed by phosphoribosylformimino-5-aminoimidazole carboxamide ribotide isomerase: 110700053.
Step 5: N-(5'-Phospho-D-1'-ribulosylformimino)-5-amino-1-(5''-phospho-D-ribosyl)-4-imidazolecarboxamide => D-erythro-1-(Imidazol-4-yl)glycerol 3-phosphate. Reaction R04558.
Step 6: D-erythro-1-(Imidazol-4-yl)glycerol 3-phosphate => 3-(Imidazol-4-yl)-2-oxopropyl phosphate. D-erythro-1-(Imidazol-4-yl)glycerol 3-phosphate <=> 3-(Imidazol-4-yl)-2-oxopropyl phosphate + H2O (R03457, EC 4.2.1.19). Catalysed by imidazoleglycerol-phosphate dehydratase: 110713323.
Step 7: 3-(Imidazol-4-yl)-2-oxopropyl phosphate <=> L-Histidinol phosphate. L-Histidinol phosphate + 2-Oxoglutarate <=> 3-(Imidazol-4-yl)-2-oxopropyl phosphate + L-Glutamate (R03243, EC 2.6.1.9). Catalysed by histidinol-phosphate aminotransferase: 110714170, 110725264.
Step 8: L-Histidinol phosphate => L-Histidinol. Reaction R03013.
Step 9: L-Histidinol => L-Histidinal. L-Histidinol + NAD+ <=> L-Histidinal + NADH + H+ (R03012, EC 1.1.1.23). Catalysed by histidinol dehydrogenase: 110695974, 110736158.
Step 10: L-Histidinal => L-Histidine. L-Histidinal + H2O + NAD+ <=> L-Histidine + NADH + H+ (R01163, EC 1.1.1.23). Catalysed by histidinol dehydrogenase: 110695974, 110736158.

Further reactions
- Imidazole-4-acetaldehyde => Imidazole-4-acetate. Imidazole-4-acetaldehyde + NAD+ + H2O <=> Imidazole-4-acetate + NADH + H+ (R04065, EC 1.2.1.3). Catalysed by aldehyde dehydrogenase (NAD+): 110685874, 110685890, 110686663, 110694133, 110694134, 110694135, 110696021, 110696022, 110700413, 110701311, 110708489, 110709762, 110724605, 110736643; aldehyde dehydrogenase family 7 member A1: 110684394, 110688075.
- Carnosine => beta-Alanyl-N(pi)-methyl-L-histidine. S-Adenosyl-L-methionine + Carnosine <=> S-Adenosyl-L-homocysteine + beta-Alanyl-N(pi)-methyl-L-histidine (R02144, EC 2.1.1.22). Catalysed by carnosine N-methyltransferase: 110701982.

Modules complete in this genome
- Histidine biosynthesis, PRPP => histidine (M00026)
